One subsystem of KBase model GCF_000012225.1, a genome-scale metabolic model of Aster yellows witches'-broom phytoplasma AYWB: 3 reactions.
The model file names no subsystems; reactions are grouped by the subsystem or pathway that their identifiers have in BiGG, VMH, KEGG or MetaCyc, so a group may be only a fragment of its pathway.

- L-Alanine + H+ + Anthranilate → H2O + L-Kynurenine in the cytosol. L-Kynurenine hydrolase (EC 3.7.1.3), no gene assigned.
- Formate + H+ + L-Kynurenine → H2O + N-Formylkynurenine in the cytosol. N-Formyl-L-kynurenine amidohydrolase (EC 3.5.1.9), no gene assigned.
- N-Formylkynurenine → O2 + L-Tryptophan in the cytosol. L-tryptophan:oxygen 2,3-oxidoreductase (decyclizing) (EC 1.13.11.11, 1.13.11.52), no gene assigned.

Subsystem: Tryptophan metabolism